# Cell wall organisation > pectin > modification and degradation > polygalacturonase activities > polygalacturonase (PGX1)

Organism: Selaginella moellendorffii
Source: MapMan bin assignment (PLAZA 5.0)

Genes assigned to this bin (1):
- SMO361G0027

Identifier: 21.3.5.1.3
Parent bin: Cell wall organisation > pectin > modification and degradation > polygalacturonase activities
